1,2-propanediol degradation in Ureibacillus antri

Class: Polyol metabolism. Proteins placed by automatic annotation (unreviewed entries).

Member: phosphate propanoyltransferase (EC 2.3.1.222). Genes: pduL (EK386_03435, A0A3S0QRK0), pduL (EK386_18590, A0A432L736)
  propanoyl-CoA + phosphate = propanoyl phosphate + CoA [RHEA:28046]
